Pyridoxal 5'-phosphate biosynthesis in Caloramator australicus RC3

Class: Cofactor biosynthesis. Proteins placed by automatic annotation (unreviewed entries).

Member: pyridoxal 5'-phosphate synthase (glutamine hydrolyzing) (EC 4.3.3.6). Genes: pdxS (CAAU_0285, G0V494)
  aldehydo-D-ribose 5-phosphate + D-glyceraldehyde 3-phosphate + L-glutamine = pyridoxal 5'-phosphate + L-glutamate + phosphate + 3 H2O + H(+) [RHEA:31507]
Member: pyridoxal 5'-phosphate synthase (glutamine hydrolyzing) (EC 4.3.3.6); glutaminase (EC 3.5.1.2). Genes: pdxT (CAAU_0284, G0V493)
  aldehydo-D-ribose 5-phosphate + D-glyceraldehyde 3-phosphate + L-glutamine = pyridoxal 5'-phosphate + L-glutamate + phosphate + 3 H2O + H(+) [RHEA:31507]
  L-glutamine + H2O = L-glutamate + NH4(+) [RHEA:15889]
